Cytoskeleton in muscle cells - Vigna radiata (mung bean)
KEGG pathway vra04820
Organism: Vigna radiata (mung bean) (Eukaryotes > Plants > Eudicots > Pea family)
Genes are placed on KEGG's reference pathway by orthology. The organism may not use every step.
Class: Cellular Processes > Cell motility

Genes:
106774436: F-actin-capping protein subunit alpha [K10364]
106769879: probable F-actin-capping protein subunit beta [K10365]
106757140: enolase 1, chloroplastic [K01689; EC 4.2.1.11]
106757892: enolase [K01689; EC 4.2.1.11]
106763371: enolase [K01689; EC 4.2.1.11]
106765163: cytosolic enolase 3 isoform X1 [K01689; EC 4.2.1.11]
106768983: probable AMP deaminase [K01490; EC 3.5.4.6]
106774047: AMP deaminase [K01490; EC 3.5.4.6]
106765361: SUN domain-containing protein 1 [K19347]
106765810: SUN domain-containing protein 1-like [K19347]
106756681: LIM domain-containing protein WLIM2b [K28541]
106761178: LIM domain-containing protein WLIM1-like [K28541]
106761870: LIM domain-containing protein WLIM1 [K28541]
106765035: LIM domain-containing protein WLIM1 [K28541]
106767375: LIM domain-containing protein WLIM1 isoform X1 [K28541]
106770685: LIM domain-containing protein WLIM1-like [K28541]
